7,8-dihydroneopterin triphosphate biosynthesis in Pseudopedobacter saltans DSM 12145

Class: Cofactor biosynthesis. Proteins placed by automatic annotation (unreviewed entries).

Sub-pathway: 7,8-dihydroneopterin triphosphate from GTP
Step 1 of 1: GTP cyclohydrolase I (EC 3.5.4.16). Genes: folE (Pedsa_2884, F0S8F9)
  GTP + H2O = 7,8-dihydroneopterin 3'-triphosphate + formate + H(+) [RHEA:17473]
